A KEGG organism pathway
Organism: Acidiphilium multivorum (Prokaryotes > Bacteria > Alphaproteobacteria > Acidiphilium)
The steps and any description are KEGG's general ones. This genome's genes are matched to them by orthology.

Reaction sequence 1
Step 1: L-Serine <=> O-Acetyl-L-serine. L-Serine + Acetyl-CoA <=> O-Acetyl-L-serine + CoA (R00586, EC 2.3.1.30). Catalysed by serine O-acetyltransferase: cysE (ACMV_18140).
Step 2: O-Acetyl-L-serine + Hydrogen sulfide => L-Cysteine. O-Acetyl-L-serine + Hydrogen sulfide <=> L-Cysteine + Acetate (R00897, EC 2.5.1.47). Catalysed by cysteine synthase: cysK (ACMV_28850), ACMV_15350, ACMV_26190.

Reaction sequence 2 (genes listed for only part of it)
Step 1: L-Methionine => S-Adenosyl-L-methionine. Orthophosphate + Diphosphate + S-Adenosyl-L-methionine <=> ATP + L-Methionine + H2O (R00177, EC 2.5.1.6). Catalysed by S-adenosylmethionine synthetase: metK (ACMV_08370).
Step 2: S-Adenosyl-L-methionine => S-Adenosylmethioninamine. S-Adenosyl-L-methionine + H+ <=> S-Adenosylmethioninamine + CO2 (R00178, EC 4.1.1.50). Catalysed by S-adenosylmethionine decarboxylase: speH (ACMV_24390).
Step 3: S-Adenosylmethioninamine => 5'-Methylthioadenosine. S-Adenosylmethioninamine + Putrescine <=> 5'-Methylthioadenosine + Spermidine (R01920, EC 2.5.1.16). Catalysed by spermidine synthase: speE (ACMV_24380).
Step 4: 5'-Methylthioadenosine => 5-Methylthio-D-ribose. Reaction R01401. No gene is listed for this step.
Step 5: 5-Methylthio-D-ribose => S-Methyl-5-thio-D-ribose 1-phosphate. Reaction R04143. No gene is listed for this step.
* Alternative to steps 4-5: 5'-Methylthioadenosine => S-Methyl-5-thio-D-ribose 1-phosphate. 5'-Methylthioadenosine + Orthophosphate <=> Adenine + S-Methyl-5-thio-D-ribose 1-phosphate (R01402, EC 2.4.2.28). Catalysed by 5'-methylthioadenosine phosphorylase: mtaP (ACMV_32900); purine-nucleoside/S-methyl-5'-thioadenosine phosphorylase / adenosine deaminase: ACMV_05180.
Step 6: S-Methyl-5-thio-D-ribose 1-phosphate <=> S-Methyl-5-thio-D-ribulose 1-phosphate (R04420, EC 5.3.1.23). Catalysed by methylthioribose-1-phosphate isomerase: mtnA (ACMV_01860).
Step 7: S-Methyl-5-thio-D-ribulose 1-phosphate => 2,3-Diketo-5-methylthiopentyl-1-phosphate. S-Methyl-5-thio-D-ribulose 1-phosphate <=> 2,3-Diketo-5-methylthiopentyl-1-phosphate + H2O (R07392, EC 4.2.1.109). Catalysed by methylthioribulose-1-phosphate dehydratase: mtnB (ACMV_00170).
Step 8: 2,3-Diketo-5-methylthiopentyl-1-phosphate => 2-Hydroxy-3-keto-5-methylthiopentenyl-1-phosphate. Reaction R07393. No gene is listed for this step.
Step 9: 2-Hydroxy-3-keto-5-methylthiopentenyl-1-phosphate => 1,2-Dihydroxy-5-(methylthio)pent-1-en-3-one. Reaction R07394. No gene is listed for this step.
* Alternative to steps 8-9: 2,3-Diketo-5-methylthiopentyl-1-phosphate => 1,2-Dihydroxy-5-(methylthio)pent-1-en-3-one. 2,3-Diketo-5-methylthiopentyl-1-phosphate + H2O <=> 1,2-Dihydroxy-5-(methylthio)pent-1-en-3-one + Orthophosphate (R07395, EC 3.1.3.77). Catalysed by enolase-phosphatase E1: mtnC (ACMV_00190).
Step 10: 1,2-Dihydroxy-5-(methylthio)pent-1-en-3-one => 4-Methylthio-2-oxobutanoic acid. 1,2-Dihydroxy-5-(methylthio)pent-1-en-3-one + Oxygen <=> 4-Methylthio-2-oxobutanoic acid + Formate (R07364, EC 1.13.11.54). Catalysed by 1,2-dihydroxy-3-keto-5-methylthiopentene dioxygenase: mtnD (ACMV_00180).
Step 11: 4-Methylthio-2-oxobutanoic acid => L-Methionine. Reaction R07396 or R12507. No gene is listed for this step.

Reaction sequence 3 (genes listed for only part of it)
Step 1: L-Aspartate => 4-Phospho-L-aspartate. ATP + L-Aspartate <=> ADP + 4-Phospho-L-aspartate (R00480, EC 2.7.2.4). Catalysed by aspartate kinase: ACMV_33560, lysC (ACMV_08790).
Step 2: 4-Phospho-L-aspartate => L-Aspartate 4-semialdehyde. L-Aspartate 4-semialdehyde + Orthophosphate + NADP+ <=> 4-Phospho-L-aspartate + NADPH + H+ (R02291, EC 1.2.1.11). Catalysed by aspartate-semialdehyde dehydrogenase: asd (ACMV_17620).
Step 3: L-Aspartate 4-semialdehyde <=> L-Homoserine. L-Homoserine + NAD+ <=> L-Aspartate 4-semialdehyde + NADH + H+ (R01773, EC 1.1.1.3). Catalysed by homoserine dehydrogenase: hom (ACMV_13440). Alternatively: L-Homoserine + NADP+ <=> L-Aspartate 4-semialdehyde + NADPH + H+ (R01775, EC 1.1.1.3). Catalysed by homoserine dehydrogenase: hom.
Step 4: L-Homoserine <=> O-Succinyl-L-homoserine. Succinyl-CoA + L-Homoserine <=> CoA + O-Succinyl-L-homoserine (R01777, EC 2.3.1.46). Catalysed by homoserine O-acetyltransferase/O-succinyltransferase: metX (ACMV_05320).
Step 5: O-Succinyl-L-homoserine => L-Cystathionine. Reaction R03260. No gene is listed for this step.
Step 6: From the product of step 3: L-Homoserine => O-Phospho-L-homoserine. Reaction R01771. No gene is listed for this step.
Step 7: O-Phospho-L-homoserine => L-Cystathionine. Reaction R13363. No gene is listed for this step.
Step 8: L-Cystathionine => L-Homocysteine. L-Cystathionine + H2O <=> L-Homocysteine + Ammonia + Pyruvate (R01286, EC 4.4.1.13). Catalysed by cysteine-S-conjugate beta-lyase: metC (ACMV_25180).
Step 9: L-Homocysteine => L-Methionine. 5-Methyltetrahydrofolate + L-Homocysteine <=> Tetrahydrofolate + L-Methionine (R00946, EC 2.1.1.13). Catalysed by 5-methyltetrahydrofolate--homocysteine methyltransferase: metH (ACMV_17440). Alternatively: 5-Methyltetrahydropteroyltri-L-glutamate + L-Homocysteine <=> Tetrahydropteroyltri-L-glutamate + L-Methionine (R04405, EC 2.1.1.14). Catalysed by 5-methyltetrahydropteroyltriglutamate--homocysteine methyltransferase: metE (ACMV_24530).

Further reactions
* S-Adenosyl-L-homocysteine => L-Homocysteine. S-Adenosyl-L-homocysteine + H2O <=> Adenosine + L-Homocysteine (R00192, EC 3.13.2.1). Catalysed by adenosylhomocysteinase: ahcY (ACMV_12690).
* L-Methionine => Methanethiol. L-Methionine + H2O <=> Methanethiol + Ammonia + 2-Oxobutanoate (R00654, EC 4.4.1.11). Catalysed by methionine-gamma-lyase: ACMV_23140.
* Methanethiol => L-Methionine. O-Acetyl-L-homoserine + Methanethiol <=> L-Methionine + Acetate (R00651, EC 2.5.1.49). Catalysed by O-acetylhomoserine (thiol)-lyase: metY (ACMV_23490).
* 1,2-Dihydroxy-5-(methylthio)pent-1-en-3-one => 3-(Methylthio)propanoate. 1,2-Dihydroxy-5-(methylthio)pent-1-en-3-one + Oxygen <=> 3-(Methylthio)propanoate + Formate + CO (R07363, EC 1.13.11.53). Catalysed by 1,2-dihydroxy-3-keto-5-methylthiopentene dioxygenase: mtnD.
* L-Homoserine => O-Acetyl-L-homoserine. Acetyl-CoA + L-Homoserine <=> CoA + O-Acetyl-L-homoserine (R01776, EC 2.3.1.31). Catalysed by homoserine O-acetyltransferase/O-succinyltransferase: metX.
* O-Acetyl-L-homoserine => L-Homocysteine. O-Acetyl-L-homoserine + Hydrogen sulfide <=> L-Homocysteine + Acetate (R01287, EC 2.5.1.49). Catalysed by O-acetylhomoserine (thiol)-lyase: metY.
* O-Acetyl-L-homoserine => L-Homocysteine. O-Acetyl-L-homoserine + Thiosulfate + Thioredoxin + H+ <=> L-Homocysteine + Sulfite + Thioredoxin disulfide + Acetate (R02026). Catalysed by O-acetylhomoserine (thiol)-lyase: metY.
* 2-Oxobutanoate <=> (S)-2-Aminobutanoate. (S)-2-Aminobutanoate + 2-Oxoglutarate <=> 2-Oxobutanoate + L-Glutamate (R10991, EC 2.6.1.42). Catalysed by branched-chain amino acid aminotransferase: ACMV_10630.
* (S)-2-Aminobutanoate => gamma-L-Glutamyl-L-2-aminobutyrate. ATP + L-Glutamate + (S)-2-Aminobutanoate <=> ADP + Orthophosphate + gamma-L-Glutamyl-L-2-aminobutyrate (R10993, EC 6.3.2.2). Catalysed by glutamate---cysteine ligase: ACMV_21160.
* gamma-L-Glutamyl-L-2-aminobutyrate => Ophthalmate. ATP + gamma-L-Glutamyl-L-2-aminobutyrate + Glycine <=> ADP + Orthophosphate + Ophthalmate (R10994, EC 6.3.2.3). Catalysed by glutathione synthase: gshB (ACMV_22700).
* O-Succinyl-L-homoserine => L-Homocysteine. O-Succinyl-L-homoserine + Hydrogen sulfide <=> L-Homocysteine + Succinate (R01288, EC 2.5.1.-). Catalysed by O-succinylhomoserine sulfhydrylase: ACMV_34480.
* L-Cysteine <=> Pyruvate. L-Cysteine + H2O <=> Hydrogen sulfide + Pyruvate + Ammonia (R00782, EC 4.4.1.13). Catalysed by cysteine-S-conjugate beta-lyase: metC.
* 3-Sulfino-L-alanine => 3-Sulfinylpyruvate. 3-Sulfino-L-alanine + 2-Oxoglutarate <=> 3-Sulfinylpyruvate + L-Glutamate (R02619, EC 2.6.1.1). Catalysed by aspartate aminotransferase: aatA (ACMV_01280), aatA (ACMV_11320).
* Mercaptopyruvate => Pyruvate. Mercaptopyruvate + Thioredoxin <=> Hydrogen sulfide + Pyruvate + Thioredoxin disulfide (R03105, EC 2.8.1.2). Catalysed by thiosulfate/3-mercaptopyruvate sulfurtransferase: ACMV_03770, ACMV_05750, sseA (ACMV_25170).
* L-Cysteine <=> Mercaptopyruvate. L-Cysteine + 2-Oxoglutarate <=> Mercaptopyruvate + Glutamate (R00896, EC 2.6.1.1). Catalysed by aspartate aminotransferase: aatA.
* L-Cysteate <=> 3-Sulfopyruvate. L-Cysteate + 2-Oxoglutarate <=> 3-Sulfopyruvate + L-Glutamate (R02433, EC 2.6.1.1). Catalysed by aspartate aminotransferase: aatA.
* L-Cystine => Thiocysteine. L-Cystine + H2O <=> Pyruvate + Ammonia + Thiocysteine (R02408, EC 4.4.1.13). Catalysed by cysteine-S-conjugate beta-lyase: metC.
* L-Serine => Dehydroalanine. L-Serine <=> Dehydroalanine + H2O (R00590, EC 4.3.1.17). Catalysed by L-serine dehydratase: sdaA (ACMV_08910).
* O-Phospho-L-serine <=> 3-Phosphonooxypyruvate. O-Phospho-L-serine + 2-Oxoglutarate <=> 3-Phosphonooxypyruvate + L-Glutamate (R04173, EC 2.6.1.52). Catalysed by phosphoserine aminotransferase: serC (ACMV_29770).
* 3-Phosphonooxypyruvate <=> 3-Phospho-D-glycerate. 3-Phospho-D-glycerate + NAD+ <=> 3-Phosphonooxypyruvate + NADH + H+ (R01513, EC 1.1.1.95). Catalysed by D-3-phosphoglycerate dehydrogenase / 2-oxoglutarate reductase: ACMV_28970, ACMV_25610, serA (ACMV_29760), ACMV_P1_01020.
* O-Phospho-L-serine => L-Cysteine. O-Phospho-L-serine + Hydrogen sulfide <=> L-Cysteine + Orthophosphate (R07274, EC 2.5.1.47). Catalysed by cysteine synthase: cysK, ACMV_15350, ACMV_26190.
* 1-Aminocyclopropane-1-carboxylate => 2-Oxobutanoate. 1-Aminocyclopropane-1-carboxylate + H2O <=> 2-Oxobutanoate + Ammonia (R00997, EC 3.5.99.7). Catalysed by 1-aminocyclopropane-1-carboxylate deaminase: acdS (ACMV_24830).
* (2R)-3-Sulfolactate <=> 3-Sulfopyruvate. (2R)-3-Sulfolactate + NAD+ <=> 3-Sulfopyruvate + NADH + H+ (R07136, EC 1.1.1.37). Catalysed by malate dehydrogenase: mdh (ACMV_34090).

Compounds on the reference map, across all species
S-Adenosyl-L-methionine; S-Adenosyl-L-homocysteine; Pyruvate; L-Alanine; L-Aspartate; Glutathione; Sulfate; L-Serine; L-Methionine; Sulfite; L-Cysteine; 2-Oxobutanoate; L-Homocysteine; 5'-Methylthioadenosine; 3-Phospho-D-glycerate; L-Homoserine; Hydrogen sulfide; Methanethiol; L-Aspartate 4-semialdehyde; L-Cystine; L-Cysteate; 3-Sulfino-L-alanine; D-Cysteine; Mercaptopyruvate; O-Acetyl-L-serine; O-Phospho-L-serine; O-Acetyl-L-homoserine; O-Succinyl-L-homoserine; S-Adenosylmethioninamine; 4-Methylthio-2-oxobutanoic acid; 1-Aminocyclopropane-1-carboxylate; L-Homocystine; Thiocysteine; Dehydroalanine; L-Cystathionine; (S)-2-Aminobutanoate; L-Methionine S-oxide; 4-Phospho-L-aspartate; 5-Methylthio-D-ribose; N-Formylmethionine; 3-Phosphonooxypyruvate; S-Inosyl-L-homocysteine; S-Ribosyl-L-homocysteine; S-Methyl-5-thio-D-ribose 1-phosphate; S-Methyl-5-thio-D-ribulose 1-phosphate; Nicotianamine; Aminoacyl-L-methionine; S-Glutathionyl-L-cysteine; 3-Sulfinylpyruvate; 3-Sulfopyruvate; 3-Mercaptolactate; S-Sulfo-L-cysteine; Ethylene; 3-(Methylthio)propanoate; Sulfur dioxide; 1-Deoxy-D-xylulose 5-phosphate; HSO3-; (S)-3-Sulfolactate; (2R)-3-Sulfolactate; 1,2-Dihydroxy-5-(methylthio)pent-1-en-3-one; 2,3-Diketo-5-methylthiopentyl-1-phosphate; 2-Hydroxy-3-keto-5-methylthiopentenyl-1-phosphate; N-Acyl-L-homoserine lactone; 5'-S-Methyl-5'-thioinosine; gamma-L-Glutamyl-L-2-aminobutyrate; Ophthalmate; S-Methyl-1-thio-D-xylulose 5-phosphate

The pathway described above: Cysteine and methionine metabolism - Acidiphilium multivorum
KEGG pathway amv00270
Class: Metabolism > Amino acid metabolism

Cysteine and methionine are sulfur-containing amino acids. Cysteine is synthesized from serine through different pathways in different organism groups. In bacteria and plants, cysteine is converted from serine (via acetylserine) by transfer of hydrogen sulfide. In animals, methionine-derived homocysteine is used as sulfur source and its condensation product with serine (cystathionine) is converted to cysteine. Cysteine is metabolized to pyruvate in multiple routes. Methionine is an essential amino acid, which animals cannot synthesize. In bacteria and plants, methionine is synthesized from aspartate. S-Adenosylmethionine (SAM), synthesized from methionine and ATP, is a methyl group donor in many important transfer reactions including DNA methylation for regulation of gene expression. SAM may also be used to regenerate methionine in the methionine salvage pathway.

Modules complete in this genome
* Cysteine biosynthesis, serine => cysteine (M00021)

Related pathways
* Glycolysis / Gluconeogenesis; Alanine, aspartate and glutamate metabolism; Glycine, serine and threonine metabolism; Valine, leucine and isoleucine biosynthesis; Taurine and hypotaurine metabolism; Glutathione metabolism; Pyruvate metabolism; Propanoate metabolism; Pantothenate and CoA biosynthesis; Terpenoid backbone biosynthesis; Sulfur metabolism
